LGR4
Organism: Canis lupus familiaris

Ligands in cell-cell communication lists:
- NDP: listed by ConnectomeDB2025; inferred from the human pair; PMID 23444378
- NID2: listed by ConnectomeDB2025; inferred from the human pair; PMID 36354004
- RSPO1: listed by ConnectomeDB2025; inferred from the human pair; PMID 21693646, 21727895
- RSPO2: listed by ConnectomeDB2025; inferred from the human pair; PMID 21693646, 21727895
- RSPO3: listed by ConnectomeDB2025; inferred from the human pair; PMID 21693646, 21727895
- RSPO4: listed by ConnectomeDB2025; inferred from the human pair; PMID 21693646, 21727895
- TNFSF11: listed by ConnectomeDB2025; inferred from the human pair; PMID 27064449